# Nucleocytoplasmic transport - Halobaculum sp. CBA1158
KEGG pathway hacb03013
Organism: Halobaculum sp. CBA1158 (Prokaryotes > Archaea > Methanobacteriota > Halobaculum)
The steps and any description are KEGG's general ones. This genome's genes are matched to them by orthology.
Class: Genetic Information Processing > Translation

The exchange of molecules between the nucleus and cytoplasm is mediated through nuclear pore complexes (NPCs) embedded in the nuclear envelope. The NPC is composed of highly conserved, distinct structural modules: the inner pore ring, the cytoplasmic and nuclear rings as well as the cytoplasmic filaments and the nuclear basket. Nuclear transport receptors (e.g. importins and exportins) mediate translocation of cargos through the NPC. Cargo proteins harbouring a nuclear export signal (NES) bind to exportins and Ran-GTP to form an export complex in the nucleoplasm. Nuclear export of bulk mRNA is provided by the non-karyopherin transport proteins TAP-p15 in a Ran-GTP-independent manner. Several EJC factors are known to function in mRNA export.

Genes:
* tuf (Hbl1158_04445): translation elongation factor EF-1 subunit alpha [K03231]
* Hbl1158_06715: GTP-binding protein [K03231]
* Hbl1158_14500: hypothetical protein [K07562]
